Peptide metabolism in Bacteroides uniformis ERR2230119
Subsystem of AGORA2 Bacteroides uniformis ERR2230119, a genome-scale metabolic model of Bacteroides uniformis ERR2230119, version 2.01. It holds 18 reactions and 5 genes.

1. Hydrolysis of L-alanyl-L-aspartate (ALAASP1c), EC 3.4.11.23
   L-alanyl-L-aspartate + H2O <=> L-alanine + L-aspartate  (cytosol)
   Genes: (ERR2230119.contigs.RAST.CDS.3106 or ERR2230119.contigs.RAST.CDS.414) or (ERR2230119.contigs.RAST.CDS.971 or ERR2230119.contigs.RAST.CDS.1156) or ERR2230119.contigs.RAST.CDS.2673

2. Hydrolysis of L-alanyl-L-glutamine (ALAGLN1c), EC 3.4.11.23
   L-alanyl-L-glutamine + H2O <=> L-alanine + L-glutamine  (cytosol)
   Genes: (ERR2230119.contigs.RAST.CDS.414 or ERR2230119.contigs.RAST.CDS.3106) or (ERR2230119.contigs.RAST.CDS.1156 or ERR2230119.contigs.RAST.CDS.971) or ERR2230119.contigs.RAST.CDS.2673

3. Hydrolysis of L-alanyl-L-glutamate (ALAGLU1c), EC 3.4.11.23
   L-alanyl-L-glutamate + H2O <=> L-alanine + L-glutamate  (cytosol)
   Genes: (ERR2230119.contigs.RAST.CDS.3106 or ERR2230119.contigs.RAST.CDS.414) or (ERR2230119.contigs.RAST.CDS.971 or ERR2230119.contigs.RAST.CDS.1156) or ERR2230119.contigs.RAST.CDS.2673

4. Hydrolysis of L-alanylglycine (ALAGLY1c), EC 3.4.11.23
   L-alanylglycine + H2O <=> L-alanine + Glycine  (cytosol)
   Genes: (ERR2230119.contigs.RAST.CDS.414 or ERR2230119.contigs.RAST.CDS.3106) or (ERR2230119.contigs.RAST.CDS.971 or ERR2230119.contigs.RAST.CDS.1156) or ERR2230119.contigs.RAST.CDS.2673

5. Hydrolysis of L-alanyl-L-histidine (ALAHIS1c), EC 3.4.11.23
   L-alanyl-L-histidine + H2O <=> L-alanine + L-histidine  (cytosol)
   Genes: (ERR2230119.contigs.RAST.CDS.414 or ERR2230119.contigs.RAST.CDS.3106) or (ERR2230119.contigs.RAST.CDS.1156 or ERR2230119.contigs.RAST.CDS.971) or ERR2230119.contigs.RAST.CDS.2673

6. Hydrolysis of L-alanyl-L-leucine (ALALEU1c), EC 3.4.11.23
   L-alanyl-L-leucine + H2O <=> L-alanine + L-leucine  (cytosol)
   Genes: (ERR2230119.contigs.RAST.CDS.3106 or ERR2230119.contigs.RAST.CDS.414) or (ERR2230119.contigs.RAST.CDS.971 or ERR2230119.contigs.RAST.CDS.1156) or ERR2230119.contigs.RAST.CDS.2673

7. Hydrolysis of L-alanyl-L-threonine (ALATHR1c), EC 3.4.11.23
   L-alanyl-L-threonine + H2O <=> L-alanine + L-threonine  (cytosol)
   Genes: (ERR2230119.contigs.RAST.CDS.3106 or ERR2230119.contigs.RAST.CDS.414) or (ERR2230119.contigs.RAST.CDS.971 or ERR2230119.contigs.RAST.CDS.1156) or ERR2230119.contigs.RAST.CDS.2673

8. Hydrolysis of L-methionyl-L-alanine (METALA1c), EC 3.4.11.23
   H2O + L-methionyl-L-alanine <=> L-alanine + L-methionine  (cytosol)
   Genes: (ERR2230119.contigs.RAST.CDS.3106 or ERR2230119.contigs.RAST.CDS.414) or (ERR2230119.contigs.RAST.CDS.971 or ERR2230119.contigs.RAST.CDS.1156) or ERR2230119.contigs.RAST.CDS.2673

9. Hydrolysis of Glycyl-L-methionine (GLYMET1c), EC 3.4.11.23
   Glycyl-L-methionine + H2O <=> Glycine + L-methionine  (cytosol)
   Genes: (ERR2230119.contigs.RAST.CDS.3106 or ERR2230119.contigs.RAST.CDS.414) or (ERR2230119.contigs.RAST.CDS.971 or ERR2230119.contigs.RAST.CDS.1156) or ERR2230119.contigs.RAST.CDS.2673

10. Hydrolysis of Glycyl-L-asparagine (GLYASN1c), EC 3.4.11.23
   Glycyl-L-asparagine + H2O <=> L-asparagine + Glycine  (cytosol)
   Genes: (ERR2230119.contigs.RAST.CDS.3106 or ERR2230119.contigs.RAST.CDS.414) or (ERR2230119.contigs.RAST.CDS.971 or ERR2230119.contigs.RAST.CDS.1156) or ERR2230119.contigs.RAST.CDS.2673

11. Hydrolysis of Glycyl-L-aspartate (GLYASP1c), EC 3.4.11.23
   Glycyl-L-aspartate + H2O <=> L-aspartate + Glycine  (cytosol)
   Genes: (ERR2230119.contigs.RAST.CDS.3106 or ERR2230119.contigs.RAST.CDS.414) or (ERR2230119.contigs.RAST.CDS.971 or ERR2230119.contigs.RAST.CDS.1156) or ERR2230119.contigs.RAST.CDS.2673

12. Hydrolysis of Glycyl-L-glutamine (GLYGLN1c), EC 3.4.11.23
   Glycyl-L-glutamine + H2O <=> L-glutamine + Glycine  (cytosol)
   Genes: (ERR2230119.contigs.RAST.CDS.3106 or ERR2230119.contigs.RAST.CDS.414) or (ERR2230119.contigs.RAST.CDS.1156 or ERR2230119.contigs.RAST.CDS.971) or ERR2230119.contigs.RAST.CDS.2673

13. Hydrolysis of Glycyl-L-glutamate (GLYGLU1c), EC 3.4.11.23
   Glycyl-L-glutamate + H2O <=> L-glutamate + Glycine  (cytosol)
   Genes: (ERR2230119.contigs.RAST.CDS.3106 or ERR2230119.contigs.RAST.CDS.414) or (ERR2230119.contigs.RAST.CDS.1156 or ERR2230119.contigs.RAST.CDS.971) or ERR2230119.contigs.RAST.CDS.2673

14. Hydrolysis of Glycylleucine (GLYLEUHYDROc), EC 3.4.11.2
   Glycylleucine + H2O <=> Glycine + L-leucine  (cytosol)
   Genes: (ERR2230119.contigs.RAST.CDS.3106 or ERR2230119.contigs.RAST.CDS.414) or (ERR2230119.contigs.RAST.CDS.971 or ERR2230119.contigs.RAST.CDS.1156) or ERR2230119.contigs.RAST.CDS.2673

15. Hydrolysis of Glycylphenylalanine (GLYPHEHYc), EC 3.4.11.2
   Glycylphenylalanine + H2O <=> Glycine + L-phenylalanine  (cytosol)
   Genes: (ERR2230119.contigs.RAST.CDS.414 or ERR2230119.contigs.RAST.CDS.3106) or (ERR2230119.contigs.RAST.CDS.971 or ERR2230119.contigs.RAST.CDS.1156) or ERR2230119.contigs.RAST.CDS.2673

16. Hydrolysis of Prolylglycine (GLYPROPRO1c), EC 3.4.13.18
   Glycylproline + H2O <=> Glycine + L-proline  (cytosol)
   Genes: (ERR2230119.contigs.RAST.CDS.3106 or ERR2230119.contigs.RAST.CDS.414) or (ERR2230119.contigs.RAST.CDS.1156 or ERR2230119.contigs.RAST.CDS.971) or ERR2230119.contigs.RAST.CDS.2673

17. Hydrolysis of Glycyl-L-tyrosine (GLYTYR1c), EC 3.4.11.23
   Glycyl-L-tyrosine + H2O <=> Glycine + L-tyrosine  (cytosol)
   Genes: (ERR2230119.contigs.RAST.CDS.3106 or ERR2230119.contigs.RAST.CDS.414) or (ERR2230119.contigs.RAST.CDS.971 or ERR2230119.contigs.RAST.CDS.1156) or ERR2230119.contigs.RAST.CDS.2673

18. Gly-Cys aminopeptidase (AMPTASEGC)
   Gly-Cys + H2O => L-cysteine + Glycine  (cytosol)
   Genes: (ERR2230119.contigs.RAST.CDS.414 or ERR2230119.contigs.RAST.CDS.3106) or (ERR2230119.contigs.RAST.CDS.1156 or ERR2230119.contigs.RAST.CDS.971) or ERR2230119.contigs.RAST.CDS.2673

Genes: ERR2230119.contigs.RAST.CDS.3106, ERR2230119.contigs.RAST.CDS.414, ERR2230119.contigs.RAST.CDS.971, ERR2230119.contigs.RAST.CDS.1156, ERR2230119.contigs.RAST.CDS.2673